UMP biosynthesis via de novo pathway in Pseudoduganella namucuonensis

Class: Pyrimidine metabolism. Proteins placed by automatic annotation (unreviewed entries).

Sub-pathway: (S)-dihydroorotate from bicarbonate
Step 1 of 3: carbamoyl-phosphate synthase (glutamine-hydrolyzing) (EC 6.3.5.5); glutaminase (EC 3.5.1.2). Genes: carA (SAMN05216552_100667, A0A1I7HNB1), carA (SAMN05216552_1015144, A0A1I7K9K1)
  hydrogencarbonate + L-glutamine + 2 ATP + H2O = carbamoyl phosphate + L-glutamate + 2 ADP + phosphate + 2 H(+) [RHEA:18633]
  L-glutamine + H2O = L-glutamate + NH4(+) [RHEA:15889]
Step 1 of 3: carbamoyl-phosphate synthase (glutamine-hydrolyzing) (EC 6.3.5.5); carbamoyl-phosphate synthase (ammonia) (EC 6.3.4.16). Genes: carB (SAMN05216552_100666, A0A1I7HNH8), carB (SAMN05216552_1015143, A0A1I7K9G9)
  hydrogencarbonate + L-glutamine + 2 ATP + H2O = carbamoyl phosphate + L-glutamate + 2 ADP + phosphate + 2 H(+) [RHEA:18633]
  hydrogencarbonate + NH4(+) + 2 ATP = carbamoyl phosphate + 2 ADP + phosphate + 2 H(+) [RHEA:18029]
Step 2 of 3: aspartate carbamoyltransferase (EC 2.1.3.2). Genes: pyrB (SAMN05216552_103073, A0A1I7LJ59)
  carbamoyl phosphate + L-aspartate = N-carbamoyl-L-aspartate + phosphate + H(+) [RHEA:20013]
Step 3 of 3: dihydroorotase (EC 3.5.2.3). Genes: pyrC (SAMN05216552_102527, A0A1I7L9G8)
  (S)-dihydroorotate + H2O = N-carbamoyl-L-aspartate + H(+) [RHEA:24296]

Sub-pathway: orotate from (S)-dihydroorotate (quinone route)
Step 1 of 1: dihydroorotate dehydrogenase (quinone) (EC 1.3.5.2). Genes: pyrD (SAMN05216552_103540, A0A1I7LQU0)
  (S)-dihydroorotate + a quinone = orotate + a quinol [RHEA:30187]

Sub-pathway: UMP from orotate
Step 1 of 2: orotate phosphoribosyltransferase (EC 2.4.2.10). Genes: pyrE (SAMN05216552_100123, A0A1I7ETF1)
  orotidine 5'-phosphate + diphosphate = orotate + 5-phospho-alpha-D-ribose 1-diphosphate [RHEA:10380]
Step 2 of 2: orotidine-5'-phosphate decarboxylase (EC 4.1.1.23). Genes: pyrF (SAMN05216552_1007207, A0A1I7I9I2)
  orotidine 5'-phosphate + H(+) = UMP + CO2 [RHEA:11596]
